MapMan bin: Enzyme classification > EC_2 transferases > EC_2.7 transferase transferring phosphorus-containing group
Species: Oryza sativa Kitaake
Database: MapMan bin assignment (PLAZA 5.0)
Identifier: 50.2.7
Parent bin: Enzyme classification > EC_2 transferases

Genes assigned to this bin (322):
OsKitaake05g232800, OsKitaake01g026500, OsKitaake11g198400, OsKitaake06g047000, OsKitaake12g126900, OsKitaake10g127000, OsKitaake01g025500, OsKitaake01g415200, OsKitaake04g275500, OsKitaake01g034108, OsKitaake06g036900, OsKitaake12g037800, OsKitaake11g237700, OsKitaake01g286466, OsKitaake09g066300, OsKitaake11g069400, OsKitaake09g065801, OsKitaake01g026200, OsKitaake02g093900, OsKitaake10g026100, OsKitaake08g084000, OsKitaake03g220600, OsKitaake01g026400, OsKitaake12g001828, OsKitaake06g216300,
OsKitaake10g000600, OsKitaake06g022900, OsKitaake04g029600, OsKitaake06g186300, OsKitaake11g019200, OsKitaake01g119900, OsKitaake04g014400, OsKitaake04g167400, OsKitaake07g175900, OsKitaake12g083800, OsKitaake03g334400, OsKitaake09g069000, OsKitaake02g262800, OsKitaake01g152400, OsKitaake01g372500, OsKitaake06g215500, OsKitaake04g016700, OsKitaake09g069600, OsKitaake01g477900, OsKitaake01g008700, OsKitaake04g010800, OsKitaake04g167300, OsKitaake02g022800, OsKitaake09g118100, OsKitaake04g274700,
OsKitaake01g350800, OsKitaake11g225900, OsKitaake11g137400, OsKitaake01g011900, OsKitaake04g038600, OsKitaake08g216600, OsKitaake01g010800, OsKitaake10g027300, OsKitaake08g053850, OsKitaake04g226300, OsKitaake12g084500, OsKitaake03g317200, OsKitaake11g223900, OsKitaake10g021250, OsKitaake03g169300, OsKitaake01g372700, OsKitaake02g093000, OsKitaake11g069500, OsKitaake01g351400, OsKitaake02g288100, OsKitaake09g066400, OsKitaake12g109400, OsKitaake08g118200, OsKitaake01g266100, OsKitaake11g135900,
OsKitaake01g258200, OsKitaake01g036000, OsKitaake02g097632, OsKitaake04g257100, OsKitaake01g372600, OsKitaake01g217000, OsKitaake10g027600, OsKitaake11g225400, OsKitaake11g123700, OsKitaake02g135900, OsKitaake04g047800, OsKitaake11g074100, OsKitaake10g142600, OsKitaake02g097100, OsKitaake10g027500, OsKitaake11g226000, OsKitaake01g010108, OsKitaake01g011400, OsKitaake10g027400, OsKitaake12g111200, OsKitaake11g105800, OsKitaake01g011200, OsKitaake04g310700, OsKitaake01g026000, OsKitaake01g086100,
OsKitaake01g008908, OsKitaake02g166900, OsKitaake01g007500, OsKitaake08g135000, OsKitaake01g010700, OsKitaake11g193900, OsKitaake12g112200, OsKitaake09g065900, OsKitaake01g129700, OsKitaake01g025800, OsKitaake10g076400, OsKitaake01g011600, OsKitaake11g226900, OsKitaake11g200000, OsKitaake12g110500, OsKitaake05g284700, OsKitaake01g285950, OsKitaake01g261100, OsKitaake02g123050, OsKitaake05g233200, OsKitaake01g009800, OsKitaake01g011800, OsKitaake10g010700, OsKitaake03g399800, OsKitaake01g036400,
OsKitaake08g210000, OsKitaake01g145000, OsKitaake09g131300, OsKitaake01g011500, OsKitaake09g068200, OsKitaake07g184000, OsKitaake01g036700, OsKitaake07g172000, OsKitaake12g205200, OsKitaake02g044800, OsKitaake08g084300, OsKitaake06g264500, OsKitaake01g010000, OsKitaake04g068900, OsKitaake04g110150, OsKitaake01g324300, OsKitaake09g027400, OsKitaake03g000400, OsKitaake11g033600, OsKitaake01g135200, OsKitaake07g113100, OsKitaake04g038900, OsKitaake04g010500, OsKitaake04g126000, OsKitaake06g009000,
OsKitaake07g079100, OsKitaake01g207764, OsKitaake01g037000, OsKitaake04g017300, OsKitaake11g031800, OsKitaake09g067900, OsKitaake08g075300, OsKitaake04g188500, OsKitaake11g225700, OsKitaake07g048000, OsKitaake01g010500, OsKitaake01g191100, OsKitaake12g227900, OsKitaake04g047600, OsKitaake05g049900, OsKitaake09g070100, OsKitaake01g009600, OsKitaake01g286100, OsKitaake09g066200, OsKitaake01g087200, OsKitaake01g007800, OsKitaake12g206300, OsKitaake12g206600, OsKitaake11g123000, OsKitaake10g028600,
OsKitaake11g223800, OsKitaake01g372400, OsKitaake07g272600, OsKitaake05g081200, OsKitaake04g126200, OsKitaake09g068100, OsKitaake09g124700, OsKitaake01g009108, OsKitaake02g256600, OsKitaake01g009100, OsKitaake01g010300, OsKitaake09g066600, OsKitaake01g429500, OsKitaake06g216700, OsKitaake09g069200, OsKitaake06g139300, OsKitaake06g216400, OsKitaake04g276100, OsKitaake11g226600, OsKitaake01g086000, OsKitaake05g277800, OsKitaake01g415400, OsKitaake03g211233, OsKitaake09g080200, OsKitaake01g012000,
OsKitaake12g110300, OsKitaake01g483900, OsKitaake01g008000, OsKitaake01g008100, OsKitaake04g004200, OsKitaake01g007400, OsKitaake01g008900, OsKitaake02g212600, OsKitaake06g163800, OsKitaake08g077600, OsKitaake05g233000, OsKitaake12g110400, OsKitaake05g277900, OsKitaake10g027200, OsKitaake01g008500, OsKitaake04g047700, OsKitaake07g236700, OsKitaake12g035800, OsKitaake02g347600, OsKitaake03g120700, OsKitaake01g224100, OsKitaake03g221100, OsKitaake01g423500, OsKitaake01g456100, OsKitaake10g028400,
OsKitaake04g126500, OsKitaake07g095266, OsKitaake01g086900, OsKitaake09g095500, OsKitaake11g100900, OsKitaake07g023300, OsKitaake11g199600, OsKitaake01g011700, OsKitaake07g200400, OsKitaake11g228100, OsKitaake04g261900, OsKitaake12g035900, OsKitaake01g019400, OsKitaake05g146700, OsKitaake05g086500, OsKitaake01g008600, OsKitaake09g064200, OsKitaake02g060000, OsKitaake11g160700, OsKitaakeM050706, OsKitaake10g076300, OsKitaake01g087100, OsKitaake05g232900, OsKitaake02g086900, OsKitaake02g306100,
OsKitaake04g014100, OsKitaake12g204000, OsKitaake04g016500, OsKitaake08g016500, OsKitaake01g011300, OsKitaake03g249600, OsKitaake06g246200, OsKitaake01g430000, OsKitaake06g261000, OsKitaake08g117400, OsKitaake02g314200, OsKitaake08g018000, OsKitaake04g038800, OsKitaake01g000800, OsKitaake05g252400, OsKitaake02g237300, OsKitaake08g121600, OsKitaake11g050300, OsKitaake04g323100, OsKitaake02g347700, OsKitaake11g107100, OsKitaake12g083700, OsKitaake09g061300, OsKitaake11g050100, OsKitaake07g177300,
OsKitaake09g066700, OsKitaake03g093300, OsKitaake03g230500, OsKitaake03g211200, OsKitaake08g084100, OsKitaake09g067200, OsKitaake05g233100, OsKitaake11g224900, OsKitaake01g025600, OsKitaake10g026300, OsKitaake09g063300, OsKitaake06g261400, OsKitaake04g004300, OsKitaake10g025950, OsKitaake11g172100, OsKitaake04g014700, OsKitaake04g016100, OsKitaake02g346100, OsKitaake03g241200, OsKitaake12g181100, OsKitaake11g199300, OsKitaake08g030400, OsKitaake11g199200, OsKitaake06g179100, OsKitaake03g143200,
OsKitaake05g088600, OsKitaake10g021200, OsKitaake02g041200, OsKitaake01g010400, OsKitaake11g225100, OsKitaake11g224000, OsKitaake02g178800, OsKitaake09g134400, OsKitaake01g365300, OsKitaake09g206700, OsKitaake09g066900, OsKitaake09g068800, OsKitaake11g225200, OsKitaake06g240800, OsKitaake03g025650, OsKitaake06g263600, OsKitaake01g350500, OsKitaake07g192800, OsKitaake04g293200, OsKitaake01g007700, OsKitaake01g009500, OsKitaake12g051600
